Urea cycle in Halorubrum lipolyticum DSM 21995

Class: Nitrogen metabolism. Proteins placed by automatic annotation (unreviewed entries).

Sub-pathway: L-ornithine and urea from L-arginine
Step 1 of 1: arginase (EC 3.5.3.1). Genes: C469_05075 (M0NYX2)
  L-arginine + H2O = urea + L-ornithine [RHEA:20569]
